Organism: Canis lupus familiaris

Receptors in cell-cell communication lists:
MARCO: listed by ConnectomeDB2025; inferred from the human pair; PMID 12847263
SDC1: listed by ConnectomeDB2025; inferred from the human pair; PMID 30526845

Ligand: SCGB3A2